IMP biosynthesis via salvage pathway in Ligilactobacillus hayakitensis DSM 18933 = JCM 14209

Class: Purine metabolism. Proteins placed by automatic annotation (unreviewed entries).

Sub-pathway: IMP from hypoxanthine
Step 1 of 1: hypoxanthine phosphoribosyltransferase (EC 2.4.2.8). Genes: FC40_GL001266 (A0A0R1WPM6)
  IMP + diphosphate = hypoxanthine + 5-phospho-alpha-D-ribose 1-diphosphate [RHEA:17973]
  GMP + diphosphate = guanine + 5-phospho-alpha-D-ribose 1-diphosphate [RHEA:25424]
